Regulon: Lj3g3v0667930 targets
Species: Lotus japonicus
Database: PlantRegMap
Method: promoter scan with the factor's binding motif, no further support

Genes with the motif in their promoter (496):
Lj0g3v0002549, Lj0g3v0012649, Lj0g3v0013019, Lj0g3v0014299, Lj0g3v0015489, Lj0g3v0017409, Lj0g3v0017479, Lj0g3v0020159, Lj0g3v0031909, Lj0g3v0032479, Lj0g3v0032559, Lj0g3v0034909, Lj0g3v0034999, Lj0g3v0035689, Lj0g3v0040769, Lj0g3v0041099, Lj0g3v0041299, Lj0g3v0044519, Lj0g3v0045099, Lj0g3v0048069, Lj0g3v0048489, Lj0g3v0050549, Lj0g3v0050659, Lj0g3v0058879, Lj0g3v0059079,
Lj0g3v0066899, Lj0g3v0066989, Lj0g3v0067099, Lj0g3v0067489, Lj0g3v0070589, Lj0g3v0070679, Lj0g3v0071809, Lj0g3v0079789, Lj0g3v0082049, Lj0g3v0083469, Lj0g3v0083759, Lj0g3v0084799, Lj0g3v0084969, Lj0g3v0088009, Lj0g3v0089789, Lj0g3v0090839, Lj0g3v0092329, Lj0g3v0092919, Lj0g3v0093379, Lj0g3v0094079, Lj0g3v0099789, Lj0g3v0099799, Lj0g3v0101039, Lj0g3v0103409, Lj0g3v0106349,
Lj0g3v0107369, Lj0g3v0117429, Lj0g3v0117739, Lj0g3v0120549, Lj0g3v0120779, Lj0g3v0122679, Lj0g3v0124919, Lj0g3v0127159, Lj0g3v0127189, Lj0g3v0129379, Lj0g3v0133409, Lj0g3v0133899, Lj0g3v0135599, Lj0g3v0136869, Lj0g3v0138039, Lj0g3v0140339, Lj0g3v0141369, Lj0g3v0141529, Lj0g3v0143679, Lj0g3v0144419, Lj0g3v0144429, Lj0g3v0148359, Lj0g3v0149699, Lj0g3v0151489, Lj0g3v0152419,
Lj0g3v0153279, Lj0g3v0154669, Lj0g3v0154949, Lj0g3v0155229, Lj0g3v0155899, Lj0g3v0155909, Lj0g3v0156239, Lj0g3v0157059, Lj0g3v0161589, Lj0g3v0165269, Lj0g3v0166969, Lj0g3v0167219, Lj0g3v0172369, Lj0g3v0172449, Lj0g3v0173759, Lj0g3v0175169, Lj0g3v0178669, Lj0g3v0179209, Lj0g3v0180709, Lj0g3v0181359, Lj0g3v0185799, Lj0g3v0185809, Lj0g3v0185899, Lj0g3v0186209, Lj0g3v0186309,
Lj0g3v0186589, Lj0g3v0187169, Lj0g3v0187749, Lj0g3v0188909, Lj0g3v0188919, Lj0g3v0192599, Lj0g3v0192609, Lj0g3v0192999, Lj0g3v0193649, Lj0g3v0193829, Lj0g3v0196359, Lj0g3v0202909, Lj0g3v0203649, Lj0g3v0204279, Lj0g3v0210239, Lj0g3v0210249, Lj0g3v0215599, Lj0g3v0217969, Lj0g3v0218469, Lj0g3v0219939, Lj0g3v0224679, Lj0g3v0229599, Lj0g3v0234439, Lj0g3v0237489, Lj0g3v0237579,
Lj0g3v0237969, Lj0g3v0243809, Lj0g3v0244109, Lj0g3v0244529, Lj0g3v0244539, Lj0g3v0245449, Lj0g3v0247519, Lj0g3v0247809, Lj0g3v0248659, Lj0g3v0251849, Lj0g3v0251859, Lj0g3v0259199, Lj0g3v0261399, Lj0g3v0261519, Lj0g3v0268989, Lj0g3v0269329, Lj0g3v0270329, Lj0g3v0273059, Lj0g3v0273359, Lj0g3v0273419, Lj0g3v0273789, Lj0g3v0274529, Lj0g3v0276109, Lj0g3v0276789, Lj0g3v0277249,
Lj0g3v0277289, Lj0g3v0277449, Lj0g3v0278989, Lj0g3v0284849, Lj0g3v0284889, Lj0g3v0286229, Lj0g3v0288079, Lj0g3v0288279, Lj0g3v0288369, Lj1g3v0013180, Lj1g3v0013200, Lj1g3v0113000, Lj1g3v0128840, Lj1g3v0130090, Lj1g3v0130160, Lj1g3v0174740, Lj1g3v0183130, Lj1g3v0247900, Lj1g3v0318070, Lj1g3v0318440, Lj1g3v0411310, Lj1g3v0651930, Lj1g3v0813940, Lj1g3v0913340, Lj1g3v1091030,
Lj1g3v1091240, Lj1g3v1207900, Lj1g3v1481670, Lj1g3v1501520, Lj1g3v1650190, Lj1g3v1720110, Lj1g3v1768970, Lj1g3v1930160, Lj1g3v1991800, Lj1g3v2063140, Lj1g3v2281670, Lj1g3v2292790, Lj1g3v2807940, Lj1g3v2941910, Lj1g3v2994540, Lj1g3v3063900, Lj1g3v3103810, Lj1g3v3182280, Lj1g3v3218030, Lj1g3v3218140, Lj1g3v3221280, Lj1g3v3314180, Lj1g3v3530560, Lj1g3v3558150, Lj1g3v3560230,
Lj1g3v3750670, Lj1g3v3753750, Lj1g3v3847260, Lj1g3v3847460, Lj1g3v3944800, Lj1g3v3948220, Lj1g3v4012910, Lj1g3v4276560, Lj1g3v4480280, Lj1g3v4515960, Lj1g3v4551350, Lj1g3v4590880, Lj1g3v4590940, Lj1g3v4763730, Lj1g3v4790840, Lj1g3v4836260, Lj1g3v4849460, Lj1g3v4875750, Lj1g3v4931660, Lj1g3v4931670, Lj1g3v4957710, Lj1g3v4998460, Lj1g3v5010650, Lj1g3v5062440, Lj2g3v0039290,
Lj2g3v0077550, Lj2g3v0167130, Lj2g3v0190430, Lj2g3v0425350, Lj2g3v0439110, Lj2g3v0488990, Lj2g3v0604160, Lj2g3v0621070, Lj2g3v0621230, Lj2g3v0621780, Lj2g3v0635400, Lj2g3v0635610, Lj2g3v0636850, Lj2g3v0661650, Lj2g3v0661680, Lj2g3v0777440, Lj2g3v0798830, Lj2g3v0812030, Lj2g3v0813210, Lj2g3v0933930, Lj2g3v0934050, Lj2g3v1012880, Lj2g3v1034760, Lj2g3v1058050, Lj2g3v1068640,
Lj2g3v1155440, Lj2g3v1171130, Lj2g3v1252780, Lj2g3v1277530, Lj2g3v1374500, Lj2g3v1389330, Lj2g3v1389340, Lj2g3v1436860, Lj2g3v1436870, Lj2g3v1472960, Lj2g3v1472970, Lj2g3v1550440, Lj2g3v1550450, Lj2g3v1574200, Lj2g3v1729100, Lj2g3v1758400, Lj2g3v1778710, Lj2g3v1984050, Lj2g3v1984990, Lj2g3v1989260, Lj2g3v2001720, Lj2g3v2003030, Lj2g3v2017740, Lj2g3v2028890, Lj2g3v2507910,
Lj2g3v2599880, Lj2g3v2970680, Lj2g3v2996200, Lj2g3v3018600, Lj2g3v3022970, Lj2g3v3224130, Lj2g3v3281380, Lj2g3v3337320, Lj2g3v3337400, Lj2g3v3339110, Lj2g3v3339540, Lj2g3v3351910, Lj2g3v3351920, Lj3g3v0429620, Lj3g3v0462110, Lj3g3v0462370, Lj3g3v0489490, Lj3g3v0548540, Lj3g3v0549710, Lj3g3v0614730, Lj3g3v0664850, Lj3g3v0697030, Lj3g3v0730020, Lj3g3v0755240, Lj3g3v0766000,
Lj3g3v0787230, Lj3g3v0821430, Lj3g3v0951020, Lj3g3v0964270, Lj3g3v1048910, Lj3g3v1064730, Lj3g3v1064840, Lj3g3v1112910, Lj3g3v1204560, Lj3g3v1528100, Lj3g3v1543510, Lj3g3v1631810, Lj3g3v1664580, Lj3g3v1820640, Lj3g3v1931820, Lj3g3v1931830, Lj3g3v1933080, Lj3g3v1983470, Lj3g3v2027120, Lj3g3v2027130, Lj3g3v2172550, Lj3g3v2286540, Lj3g3v2296600, Lj3g3v2315550, Lj3g3v2505200,
Lj3g3v2576120, Lj3g3v2590370, Lj3g3v2613490, Lj3g3v2655640, Lj3g3v2719840, Lj3g3v2739670, Lj3g3v2888650, Lj3g3v2960740, Lj3g3v2995730, Lj3g3v3056860, Lj3g3v3236650, Lj3g3v3338450, Lj3g3v3338460, Lj3g3v3360750, Lj3g3v3475600, Lj3g3v3475610, Lj3g3v3638940, Lj3g3v3737700, Lj3g3v3752310, Lj4g3v0109410, Lj4g3v0134600, Lj4g3v0149350, Lj4g3v0149370, Lj4g3v0153860, Lj4g3v0189780,
Lj4g3v0189900, Lj4g3v0216650, Lj4g3v0279760, Lj4g3v0321560, Lj4g3v0340890, Lj4g3v0484680, Lj4g3v0485950, Lj4g3v0510230, Lj4g3v0548730, Lj4g3v0548740, Lj4g3v0599880, Lj4g3v0620250, Lj4g3v0654320, Lj4g3v0654650, Lj4g3v0668290, Lj4g3v0684250, Lj4g3v0758190, Lj4g3v0771130, Lj4g3v0866460, Lj4g3v0973380, Lj4g3v1088130, Lj4g3v1119470, Lj4g3v1215080, Lj4g3v1219420, Lj4g3v1223790,
Lj4g3v1260350, Lj4g3v1273410, Lj4g3v1274970, Lj4g3v1287250, Lj4g3v1332700, Lj4g3v1389250, Lj4g3v1561610, Lj4g3v1586940, Lj4g3v1586950, Lj4g3v1600350, Lj4g3v1682010, Lj4g3v1936550, Lj4g3v1983670, Lj4g3v2023990, Lj4g3v2120600, Lj4g3v2179260, Lj4g3v2295580, Lj4g3v2295900, Lj4g3v2309290, Lj4g3v2325820, Lj4g3v2528100, Lj4g3v2539320, Lj4g3v2581400, Lj4g3v2603920, Lj4g3v2604350,
Lj4g3v2618180, Lj4g3v2835090, Lj4g3v2858510, Lj4g3v2949950, Lj4g3v2970190, Lj4g3v3004120, Lj4g3v3014500, Lj4g3v3095030, Lj4g3v3099600, Lj4g3v3117370, Lj5g3v0085040, Lj5g3v0308360, Lj5g3v0433510, Lj5g3v0510810, Lj5g3v0510910, Lj5g3v0539560, Lj5g3v0539580, Lj5g3v0539590, Lj5g3v0612090, Lj5g3v0709840, Lj5g3v0746960, Lj5g3v0780630, Lj5g3v0792890, Lj5g3v0845550, Lj5g3v0855710,
Lj5g3v0875550, Lj5g3v1004360, Lj5g3v1004370, Lj5g3v1015500, Lj5g3v1015510, Lj5g3v1050300, Lj5g3v1117140, Lj5g3v1118370, Lj5g3v1118470, Lj5g3v1174300, Lj5g3v1174600, Lj5g3v1208200, Lj5g3v1261910, Lj5g3v1261920, Lj5g3v1498360, Lj5g3v1530040, Lj5g3v1530050, Lj5g3v1548960, Lj5g3v1697780, Lj5g3v1772520, Lj5g3v1774920.2, Lj5g3v1853300, Lj5g3v1999200, Lj5g3v1999230, Lj5g3v2045690,
Lj5g3v2237590, Lj5g3v2246070, Lj5g3v2288920, Lj5g3v2288980, Lj6g3v0338490, Lj6g3v0433880, Lj6g3v0437400, Lj6g3v0739990, Lj6g3v0776060, Lj6g3v0777550, Lj6g3v1008150, Lj6g3v1008170, Lj6g3v1038760, Lj6g3v1038770, Lj6g3v1055580, Lj6g3v1066090, Lj6g3v1077340, Lj6g3v1077650, Lj6g3v1088740, Lj6g3v1093310, Lj6g3v1162830, Lj6g3v1187510, Lj6g3v1211490, Lj6g3v1513680, Lj6g3v1600810,
Lj6g3v1692400, Lj6g3v1752900, Lj6g3v1786760, Lj6g3v1880390, Lj6g3v1886550, Lj6g3v1886560, Lj6g3v1931740, Lj6g3v1932900, Lj6g3v1932910, Lj6g3v1933920, Lj6g3v1946380, Lj6g3v1946580, Lj6g3v1968110, Lj6g3v1995740.2, Lj6g3v1995850, Lj6g3v2006440, Lj6g3v2019750, Lj6g3v2134250, Lj6g3v2255670, Lj6g3v2274980, Lj6g3v2275230
